ethanol degradation II

Organism: Malus domestica
Source: MdomesticaCyc enzyme list, placed on PMN pathways by enzyme name (computationally predicted pathway/genome database)

Identifier: PWY66-21
Pathway class: Ethanol Degradation
Evidence in the reference record: computational

Summary (from the reference record of this pathway):
Trees, unlike herbaceous and lower plants, seem to have constitutively high levels of alcohol dehydrogenase activity in their leaves. Ethanol, the substrate for this enzyme, has been detected in the xylem sap of poplar [PMID 16666209], and ethanol levels in the transpiration stream may rise after fermentation occurs in flooded roots. Trees may use alcohol dehydrogenase-dependent oxidative ethanol degradation to recover the carbon and energy that are invested in ethanol production [PMID 12231807]. There is good evidence for the existence of this pathway in poplar. First of all, when radiolabeled ethanol is applied to exised leaves, labeled acetate is produced [PMID 12231807]. This could be achieved using alcohol dehydrogenase (depicted in this pathway) or catalase as shown in ethanol degradation IV. Alcohol dehydrogenase activity can be detected in poplar leaves, stems, and roots [PMID 16665586, 16666209], indicating that this version of the pathway is likely to exist. In humans, this ethanol degradation pathway begins with conversion of ethanol to acetaldehyde by cytosolic alcohol dehydrogenase. The resulting acetaldehyde passes into the mitochondrial compartment where it is converted to acetate (by mitochondrial aldehyde dehydrogenase).. Plants have both cytosolic and mitochondrial aldehyde dehydrogenases [PMID 16656475] and it is not clear what subcellular movements of intermediate compounds occur in poplar. Experimental support for the last step in this pathway has also been obtained. Labeled TCA cycle intermediates can be identified during ethanol feeding experiments, which is consistent with the labeled acetate being converted to acetyl-CoA and then fed into primary metabolism [PMID 12231807]. Four distinct human ethanol degradation pathways have been described - three oxidative pathways and one nonoxidative pathway (see MetaCyc). The exact set of ethanol degradation mechanisms present in poplar trees have not yet been determined.

Reactions in order:
1. ethanol + NAD+ <=> acetaldehyde + NADH + H+ (EC 1.1.1.1; ALCOHOL-DEHYDROG-RXN)
   enzyme: alcohol dehydrogenase, encoded by MD01G1238700, MD04G1091400, MD05G1013200, MD05G1013400, MD05G1014600, MD05G1179800, MD05G1186000, MD06G1121600, MD06G1241000, MD08G1068100, MD09G1008700, MD09G1132700, MD09G1211500, MD10G1013800, MD10G1013900, MD10G1014000, MD10G1014100, MD10G1014200, MD10G1014500, MD10G1169500, MD10G1174100, MD10G1317300, MD11G1004800, MD14G1246800, MD15G1004100, MD17G1001600
2. acetaldehyde + H2O + NAD+ => acetate + NADH + 2 H+ (EC 1.2.1.3; RXN66-3)
   no enzyme is linked to this step in the database
3. coenzyme A + acetate + ATP <=> acetyl-CoA + diphosphate + AMP (EC 6.2.1.1; ACETATE--COA-LIGASE-RXN)
   enzyme: acetyl-CoA synthetase (AMP-forming), encoded by MD03G1006300, MD09G1000400, MD13G1157200, MD14G1218900, MD16G1158200, MD17G1003300

Genes (32): MD01G1238700, MD04G1091400, MD05G1013200, MD05G1013400, MD05G1014600, MD05G1179800, MD05G1186000, MD06G1121600, MD06G1241000, MD08G1068100, MD09G1008700, MD09G1132700, MD09G1211500, MD10G1013800, MD10G1013900, MD10G1014000, MD10G1014100, MD10G1014200, MD10G1014500, MD10G1169500, MD10G1174100, MD10G1317300, MD11G1004800, MD14G1246800, MD15G1004100, MD17G1001600, MD03G1006300, MD09G1000400, MD13G1157200, MD14G1218900, MD16G1158200, MD17G1003300
